L-methionine biosynthesis via salvage pathway in Clostridium fungisolvens

Class: Amino-acid biosynthesis. Proteins placed by automatic annotation (unreviewed entries).

Other members. Genes: bsdtw1_02371 (A0A6V8SGU0), bsdtw1_04602 (A0A6V8SND1)
